Protein lipoylation via endogenous pathway in Robiginitalea myxolifaciens

Class: Protein modification. Proteins placed by automatic annotation (unreviewed entries).

Sub-pathway: protein N(6)-(lipoyl)lysine from octanoyl-[acyl-carrier-protein]
Step 1 of 2: lipoyl(octanoyl) transferase (EC 2.3.1.181). Genes: lipB (SAMN04490243_1616, A0A1I6GDA9)
  octanoyl-[ACP] + L-lysyl-[protein] = N(6)-octanoyl-L-lysyl-[protein] + holo-[ACP] + H(+) [RHEA:17665]
Step 2 of 2: lipoyl synthase (EC 2.8.1.8). Genes: lipA (SAMN04490243_0377, A0A1I6FPJ7)
  [[Fe-S] cluster scaffold protein carrying a second [4Fe-4S](2+) cluster] + N(6)-octanoyl-L-lysyl-[protein] + 2 oxidized [2Fe-2S]-[ferredoxin] + 2 S-adenosyl-L-methionine + 4 H(+) = [[Fe-S] cluster scaffold protein] + N(6)-[(R)-dihydrolipoyl]-L-lysyl-[protein] + 4 Fe(3+) + 2 hydrogen sulfide + 2 5'-deoxyadenosine + 2 L-methionine + 2 reduced [2Fe-2S]-[ferredoxin] [RHEA:16585]
